MapMan bin: External stimuli response > light > UV-A/blue light > phototropin-mediated photoperception > phototropin signalling factor (PKS)
Species: Citrus clementina
Database: MapMan bin assignment (PLAZA 5.0)
Identifier: 26.1.2.2.3
Parent bin: External stimuli response > light > UV-A/blue light > phototropin-mediated photoperception

Genes assigned to this bin (3):
- LOC18043774 (protein PHYTOCHROME KINASE SUBSTRATE 2)
- LOC18039934 (protein PHYTOCHROME KINASE SUBSTRATE 4)
- LOC18048115 (protein PHYTOCHROME KINASE SUBSTRATE 3)
